# beta-Alanine metabolism - Methylomagnum ishizawai
KEGG pathway misz00410
Organism: Methylomagnum ishizawai (Prokaryotes > Bacteria > other Gammaproteobacteria > Methylomagnum)
Genes are placed on KEGG's reference pathway by orthology. The organism may not use every step.
Class: Metabolism > Metabolism of other amino acids

Reactions
- beta-Alanine => Pantothenate. ATP + (R)-Pantoate + beta-Alanine <=> AMP + Diphosphate + Pantothenate (R02473, EC 6.3.2.1). Catalysed by pantoate--beta-alanine ligase: panC (MishRS11D_06580).
- L-Aspartate => beta-Alanine. L-Aspartate <=> beta-Alanine + CO2 (R00489, EC 4.1.1.11). Catalysed by aspartate 1-decarboxylase: panD (MishRS11D_38490).
- 3-Aminopropanal => beta-Alanine. 3-Aminopropanal + NAD+ + H2O <=> beta-Alanine + NADH + H+ (R00904, EC 1.2.1.3). Catalysed by aldehyde dehydrogenase (NAD+): MishRS11D_14580.
- 4-Aminobutyraldehyde => 4-Aminobutanoate. 4-Aminobutyraldehyde + NAD+ + H2O <=> 4-Aminobutanoate + NADH + H+ (R02549, EC 1.2.1.3). Catalysed by aldehyde dehydrogenase (NAD+): MishRS11D_14580.
